Pathway: Carbon fixation in photosynthetic organisms - Borrelia sp. HM
KEGG pathway boq00710
Organism: Borrelia sp. HM (Prokaryotes > Bacteria > Spirochaetota > Borrelia)
Projected from a reference pathway through KEGG orthologs, so not all of it need apply to this organism.
Class: Metabolism > Energy metabolism

[Reactions]
* 3-Phospho-D-glycerate => 3-Phospho-D-glyceroyl phosphate. ATP + 3-Phospho-D-glycerate <=> ADP + 3-Phospho-D-glyceroyl phosphate (R01512, EC 2.7.2.3). Catalysed by phosphoglycerate kinase: pgk (BKFM_00062).
* 3-Phospho-D-glyceroyl phosphate => D-Glyceraldehyde 3-phosphate. D-Glyceraldehyde 3-phosphate + Orthophosphate + NAD+ <=> 3-Phospho-D-glyceroyl phosphate + NADH + H+ (R01061, EC 1.2.1.12). Catalysed by glyceraldehyde 3-phosphate dehydrogenase (phosphorylating): gap (BKFM_00063).
* D-Glyceraldehyde 3-phosphate <=> Glycerone phosphate (R01015, EC 5.3.1.1). Catalysed by triosephosphate isomerase (TIM): tpiA (BKFM_00061).
* D-Glyceraldehyde 3-phosphate + Glycerone phosphate => D-Fructose 1,6-bisphosphate. D-Fructose 1,6-bisphosphate <=> Glycerone phosphate + D-Glyceraldehyde 3-phosphate (R01068, EC 4.1.2.13). Catalysed by fructose-bisphosphate aldolase, class II: fba (BKFM_00443).
* D-Erythrose 4-phosphate + Glycerone phosphate => Sedoheptulose 1,7-bisphosphate. Sedoheptulose 1,7-bisphosphate <=> Glycerone phosphate + D-Erythrose 4-phosphate (R01829, EC 4.1.2.13). Catalysed by fructose-bisphosphate aldolase, class II: fba.
* D-Ribose 5-phosphate <=> D-Ribulose 5-phosphate (R01056, EC 5.3.1.6). Catalysed by ribose 5-phosphate isomerase A: rpiA (BKFM_00656).
